Glutathione biosynthesis in Pseudooceanicola batsensis HTCC2597

Class: Sulfur metabolism. Proteins placed by automatic annotation (unreviewed entries).

Sub-pathway: glutathione from L-cysteine and L-glutamate
Step 2 of 2: glutathione synthase (EC 6.3.2.3). Genes: gshB (OB2597_07365, A3TTV8)
  gamma-L-glutamyl-L-cysteine + glycine + ATP = glutathione + ADP + phosphate + H(+) [RHEA:13557]
